23S rRNA modification in Superficieibacter HKU1

Genome GCF_029319185.1 (Gammaproteobacteria); 10 of 12 orthologous groups present.

- RlmE, 23S rRNA U2552 (ribose-2'-O)-methylase RlmE/FtsJ (COG0293; EC 2.1.1.166): P0H77_RS20135 (WP_176918049.1, 208 aa)
  uridine(2552) in 23S rRNA + S-adenosyl-L-methionine = 2'-O-methyluridine(2552) in 23S rRNA + S-adenosyl-L-homocysteine + H(+)
- RlmF, 23S rRNA A1618 N6-methylase RlmF (COG3129; EC 2.1.1.181): P0H77_RS08140 (WP_276164375.1, 308 aa)
  adenosine(1618) in 23S rRNA + S-adenosyl-L-methionine = N(6)-methyladenosine(1618) in 23S rRNA + S-adenosyl-L-homocysteine + H(+)
- RlmH, 23S rRNA pseudoU1915 N3-methylase RlmH (COG1576; EC 2.1.1.177): P0H77_RS07330 (WP_176917681.1, 155 aa)
  pseudouridine(1915) in 23S rRNA + S-adenosyl-L-methionine = N(3)-methylpseudouridine(1915) in 23S rRNA + S-adenosyl-L-homocysteine + H(+)
- RlmJ, 23S rRNA A2030 N6-methylase RlmJ (COG2961; EC 2.1.1.266): P0H77_RS01425 (WP_276161421.1, 280 aa)
  adenosine(2030) in 23S rRNA + S-adenosyl-L-methionine = N(6)-methyladenosine(2030) in 23S rRNA + S-adenosyl-L-homocysteine + H(+)
- RlmK, 23S rRNA G2069 N7-methylase RlmK or C1962 C5-methylase RlmI (COG1092; EC 2.1.1.264): P0H77_RS08805 (WP_276164515.1, 702 aa), P0H77_RS08890 (WP_276164530.1, 396 aa)
  guanosine(2069) in 23S rRNA + S-adenosyl-L-methionine = N(2)-methylguanosine(2069) in 23S rRNA + S-adenosyl-L-homocysteine + H(+)
- RlmL, 23S rRNA G2445 N2-methylase RlmL (COG0116; EC 2.1.1.173): P0H77_RS08805 (WP_276164515.1, 702 aa)
  guanosine(2445) in 23S rRNA + S-adenosyl-L-methionine = N(2)-methylguanosine(2445) in 23S rRNA + S-adenosyl-L-homocysteine + H(+)
- RlmM, 23S rRNA C2498 (ribose-2'-O)-methylase RlmM (COG2933; EC 2.1.1.186): P0H77_RS17320 (WP_276158531.1, 366 aa)
  cytidine(2498) in 23S rRNA + S-adenosyl-L-methionine = 2'-O-methylcytidine(2498) in 23S rRNA + S-adenosyl-L-homocysteine + H(+)
- RlmN, 23S rRNA A2503 and tRNA A37 adenine C2-methylase RlmN (COG0820; EC 2.1.1.192): P0H77_RS15770 (WP_276158018.1, 388 aa)
  (1) adenosine(2503) in 23S rRNA + 2 reduced [2Fe-2S]-[ferredoxin] + 2 S-adenosyl-L-methionine = 2-methyladenosine(2503) in 23S rRNA + 5'-deoxyadenosine + L-methionine + 2 oxidized [2Fe-2S]-[ferredoxin] + S-adenosyl-L-homocysteine. (2) adenosine(37) in tRNA + 2 reduced [2Fe-2S]-[ferredoxin] + 2 S-adenosyl-L-methionine = 2-methyladenosine(37) in tRNA + 5'-deoxyadenosine + L-methionine + 2 oxidized [2Fe-2S]-[ferredoxin] + S-adenosyl-L-homocysteine
- RlhA, 23S rRNA C2501 and tRNA U34 5'-hydroxylation protein RlhA/YrrN/YrrO (COG0826): P0H77_RS14015 (WP_276157469.1, 453 aa), P0H77_RS19965 (WP_276158942.1, 331 aa), P0H77_RS19970 (WP_276158943.1, 298 aa)
- RluA, 23S rRNA- or tRNA-specific pseudouridine synthase RluA (COG0564; EC 5.4.99.28;EC 5.4.99.29): P0H77_RS04410 (WP_276163739.1, 219 aa), P0H77_RS06410 (WP_276164082.1, 232 aa), P0H77_RS09415 (WP_276165086.1, 317 aa), P0H77_RS16155 (WP_276158145.1, 326 aa), P0H77_RS17280 (WP_276158523.1, 259 aa)
  uridine(32) in tRNA = pseudouridine(32) in tRNA; uridine(746) in 23S rRNA = pseudouridine(746) in 23S rRNA
Not found in this genome: MrnC (COG1939), YhaM (COG3481)
